Regulon: Rsa1.0_01782.1_g00005.1 targets
Species: Raphanus sativus
Database: PlantRegMap
Method: promoter motif matches that lie in conserved elements or pass the FunTFBS conservation filter

Targets with a functional binding site (FunTFBS) (7):
Rsa1.0_00002.1_g00053.1, Rsa1.0_00455.1_g00009.1, Rsa1.0_00784.1_g00003.1, Rsa1.0_00993.1_g00004.1, Rsa1.0_01581.1_g00004.1, Rsa1.0_01602.1_g00011.1, Rsa1.0_06327.1_g00002.1

Targets with a motif in a conserved element (84):
Rsa1.0_00004.1_g00007.1, Rsa1.0_00014.1_g00024.1, Rsa1.0_00021.1_g00011.1, Rsa1.0_00047.1_g00017.1, Rsa1.0_00050.1_g00008.1, Rsa1.0_00051.1_g00017.1, Rsa1.0_00066.1_g00026.1, Rsa1.0_00071.1_g00036.1, Rsa1.0_00089.1_g00047.1, Rsa1.0_00106.1_g00007.1, Rsa1.0_00113.1_g00015.1, Rsa1.0_00117.1_g00006.1, Rsa1.0_00128.1_g00025.1, Rsa1.0_00131.1_g00034.1, Rsa1.0_00140.1_g00012.1, Rsa1.0_00143.1_g00013.1, Rsa1.0_00147.1_g00010.1, Rsa1.0_00165.1_g00007.1, Rsa1.0_00190.1_g00018.1, Rsa1.0_00201.1_g00009.1, Rsa1.0_00224.1_g00008.1, Rsa1.0_00280.1_g00007.1, Rsa1.0_00280.1_g00013.1, Rsa1.0_00293.1_g00043.1, Rsa1.0_00306.1_g00018.1,
Rsa1.0_00321.1_g00014.1, Rsa1.0_00341.1_g00039.1, Rsa1.0_00373.1_g00005.1, Rsa1.0_00377.1_g00008.1, Rsa1.0_00377.1_g00009.1, Rsa1.0_00384.1_g00017.1, Rsa1.0_00387.1_g00026.1, Rsa1.0_00546.1_g00008.1, Rsa1.0_00566.1_g00014.1, Rsa1.0_00713.1_g00006.1, Rsa1.0_00721.1_g00009.1, Rsa1.0_00732.1_g00002.1, Rsa1.0_00763.1_g00010.1, Rsa1.0_00791.1_g00004.1, Rsa1.0_00793.1_g00009.1, Rsa1.0_00820.1_g00007.1, Rsa1.0_00895.1_g00006.1, Rsa1.0_00920.1_g00005.1, Rsa1.0_00936.1_g00009.1, Rsa1.0_01042.1_g00001.1, Rsa1.0_01075.1_g00006.1, Rsa1.0_01081.1_g00014.1, Rsa1.0_01088.1_g00004.1, Rsa1.0_01143.1_g00008.1, Rsa1.0_01186.1_g00010.1,
Rsa1.0_01323.1_g00006.1, Rsa1.0_01425.1_g00009.1, Rsa1.0_01496.1_g00006.1, Rsa1.0_01512.1_g00007.1, Rsa1.0_01533.1_g00002.1, Rsa1.0_01540.1_g00005.1, Rsa1.0_01675.1_g00002.1, Rsa1.0_01696.1_g00008.1, Rsa1.0_01696.1_g00009.1, Rsa1.0_01716.1_g00002.1, Rsa1.0_01806.1_g00004.1, Rsa1.0_01945.1_g00009.1, Rsa1.0_02017.1_g00006.1, Rsa1.0_02210.1_g00003.1, Rsa1.0_02235.1_g00007.1, Rsa1.0_02243.1_g00002.1, Rsa1.0_02493.1_g00006.1, Rsa1.0_02579.1_g00006.1, Rsa1.0_02748.1_g00003.1, Rsa1.0_02925.1_g00001.1, Rsa1.0_03183.1_g00001.1, Rsa1.0_03193.1_g00001.1, Rsa1.0_03424.1_g00004.1, Rsa1.0_03576.1_g00003.1, Rsa1.0_03604.1_g00003.1,
Rsa1.0_03751.1_g00004.1, Rsa1.0_03972.1_g00004.1, Rsa1.0_04027.1_g00001.1, Rsa1.0_04590.1_g00003.1, Rsa1.0_04668.1_g00001.1, Rsa1.0_04915.1_g00002.1, Rsa1.0_05987.1_g00002.1, Rsa1.0_06248.1_g00002.1, Rsa1.0_06408.1_g00002.1
